Organism: Oryzomicrobium terrae. Proteins placed by automatic annotation (unreviewed entries).

Member: cytochrome-c oxidase (EC 7.1.1.9). Genes: coxA (OTERR_03730, A0A5C1E5L5), ccoN (OTERR_08180, A0A5C1E6N2)
  4 Fe(II)-[cytochrome c] + O2 + 8 H(+)(in) = 4 Fe(III)-[cytochrome c] + 2 H2O + 4 H(+)(out) [RHEA:11436]
Other members. Genes: ccoP (OTERR_08210, A0A5C1E7M5)

Pathway: oxidative phosphorylation (energy metabolism) in Oryzomicrobium terrae.
